Protein lipoylation via exogenous pathway in Metabacillus litoralis

Class: Protein modification. Proteins placed by automatic annotation (unreviewed entries).

Sub-pathway: protein N(6)-(lipoyl)lysine from lipoate
Step 1 of 2: lipoate--protein ligase (EC 6.3.1.20). Genes: A6K24_07585 (A0A179SSG2), FS935_15045 (A0A5C6VYI7)
  L-lysyl-[lipoyl-carrier protein] + (R)-lipoate + ATP = N(6)-[(R)-lipoyl]-L-lysyl-[lipoyl-carrier protein] + AMP + diphosphate + H(+) [RHEA:49288]
